Mannan Metabolism in Celeribacter marinus IMCC 12053
Subsystem of EMBL GEMs Celeribacter marinus IMCC 12053, a genome-scale metabolic model of Celeribacter marinus IMCC 12053. It holds 3 reactions and 1 gene.
The model file names no subsystems; reactions are grouped by the subsystem or pathway that their identifiers have in BiGG, VMH, KEGG or MetaCyc, so a group may be only a fragment of its pathway.

reaction | equation | compartment | EC | gene rule | PMID
Mannase | H2O + Mannotetraose → D-Mannose + Mannotriose (beta-1,4) | cytosol | - | WP_062214930.1 | -
Mannase | H2O + Mannotriose (beta-1,4) → D-Mannose + Mannobiose (beta-1,4) | cytosol | - | WP_062214930.1 | -
Mannase | H2O + Mannobiose (beta-1,4) → 2 D-Mannose | cytosol | - | WP_062214930.1 | -